ecYeastGEM_batch (ecModels, model): Oxidative phosphorylation
Organism: Saccharomyces cerevisiae S288C
30 reactions and 82 genes.

1. ATP synthase (arm)
   ADP [mitochondrion] + 3 H+ [cytoplasm] + phosphate [mitochondrion] → pmet_r_0226 [mitochondrion]
   Genes: (ATP8 [Q0080] and ATP6 [Q0085] and OLI1 [Q0130] and ATP1 [YBL099W] and ATP3 [YBR039W] and ATP16 [YDL004W] and ATP5 [YDR298C] and TIM11 [YDR322C-A] and ATP17 [YDR377W] and ATP2 [YJR121W] and ATP7 [YKL016C] and ATP14 [YLR295C] and ATP18 [YML081C-A] and ATP4 [YPL078C] and ATP15 [YPL271W]) or (ATP8 [Q0080] and ATP6 [Q0085] and OLI1 [Q0130] and ATP1 [YBL099W] and ATP3 [YBR039W] and ATP16 [YDL004W] and ATP5 [YDR298C] and ATP17 [YDR377W] and ATP2 [YJR121W] and ATP7 [YKL016C] and ATP14 [YLR295C] and ATP18 [YML081C-A] and ATP4 [YPL078C] and ATP15 [YPL271W] and ATP20 [YPR020W]) or (ATP8 [Q0080] and ATP6 [Q0085] and OLI1 [Q0130] and ATP1 [YBL099W] and ATP3 [YBR039W] and ATP16 [YDL004W] and ATP5 [YDR298C] and TIM11 [YDR322C-A] and ATP17 [YDR377W] and ATP2 [YJR121W] and ATP7 [YKL016C] and ATP14 [YLR295C] and ATP18 [YML081C-A] and ATP4 [YPL078C] and ATP15 [YPL271W] and ATP12 [YJL180C] and ATP10 [YLR393W] and ATP11 [YNL315C] and ATP19 [YOL077W-A] and VMA9 [YCL005W-A])

2. ATP synthase (No1)
   pmet_r_0226 [mitochondrion] + 7.12251e-07 prot_P00830 [cytoplasm] + 2.3148e-06 prot_P00854 [cytoplasm] + 2.3148e-06 prot_P00856 [cytoplasm] + 2.3148e-06 prot_P05626 [cytoplasm] + 7.12251e-07 prot_P07251 [cytoplasm] + 2.3148e-06 prot_P09457 [cytoplasm] + 2.3148e-06 prot_P21306 [cytoplasm] + 2.3148e-06 prot_P30902 [cytoplasm] + 2.3148e-06 prot_P38077 [cytoplasm] + 2.3148e-05 prot_P61829 [cytoplasm] + 2.3148e-06 prot_P81449 [cytoplasm] + 2.3148e-06 prot_P81450 [cytoplasm] + 2.3148e-06 prot_Q06405 [cytoplasm] + 2.3148e-06 prot_Q12165 [cytoplasm] + 2.3148e-06 prot_Q12349 [cytoplasm] + 2.3148e-06 prot_Q12233 [cytoplasm] + 2.3148e-06 prot_P81451 [cytoplasm] → ATP [mitochondrion] + 2 H+ [mitochondrion] + H2O [mitochondrion]
   Genes: ATP8 [Q0080] and ATP6 [Q0085] and OLI1 [Q0130] and ATP1 [YBL099W] and ATP3 [YBR039W] and ATP16 [YDL004W] and ATP5 [YDR298C] and TIM11 [YDR322C-A] and ATP17 [YDR377W] and ATP2 [YJR121W] and ATP7 [YKL016C] and ATP14 [YLR295C] and ATP18 [YML081C-A] and ATP4 [YPL078C] and ATP15 [YPL271W]

3. ATP synthase (No2)
   pmet_r_0226 [mitochondrion] + 6.9444e-06 prot_P00830 [cytoplasm] + 2.3148e-06 prot_P00854 [cytoplasm] + 2.3148e-06 prot_P00856 [cytoplasm] + 2.3148e-06 prot_P05626 [cytoplasm] + 6.9444e-06 prot_P07251 [cytoplasm] + 2.3148e-06 prot_P09457 [cytoplasm] + 2.3148e-06 prot_P21306 [cytoplasm] + 2.3148e-06 prot_P30902 [cytoplasm] + 2.3148e-06 prot_P38077 [cytoplasm] + 2.3148e-05 prot_P61829 [cytoplasm] + 2.3148e-06 prot_P81449 [cytoplasm] + 2.3148e-06 prot_P81450 [cytoplasm] + 2.3148e-06 prot_Q06405 [cytoplasm] + 2.3148e-06 prot_Q12165 [cytoplasm] + 2.3148e-06 prot_Q12349 [cytoplasm] + 2.3148e-06 prot_Q12233 [cytoplasm] + 2.3148e-06 prot_P81451 [cytoplasm] → ATP [mitochondrion] + 2 H+ [mitochondrion] + H2O [mitochondrion]
   Genes: ATP8 [Q0080] and ATP6 [Q0085] and OLI1 [Q0130] and ATP1 [YBL099W] and ATP3 [YBR039W] and ATP16 [YDL004W] and ATP5 [YDR298C] and ATP17 [YDR377W] and ATP2 [YJR121W] and ATP7 [YKL016C] and ATP14 [YLR295C] and ATP18 [YML081C-A] and ATP4 [YPL078C] and ATP15 [YPL271W] and ATP20 [YPR020W]

4. ATPase, cytosolic (arm)
   ATP + H2O → pmet_r_0227  (cytoplasm)
   Genes: (PMP1 [YCR024C-A] and PMP2 [YEL017C-A] and PMA1 [YGL008C]) or (PMP1 [YCR024C-A] and PMP2 [YEL017C-A] and PMA2 [YPL036W]) or YND1 [YER005W]

5. ATPase, cytosolic (No1)
   pmet_r_0227 [cytoplasm] + 9.2593e-05 prot_P05030 [cytoplasm] + 9.2593e-05 prot_P32903 [cytoplasm] + 9.2593e-05 prot_P40975 [cytoplasm] → ADP [cytoplasm] + H+ [extracellular] + phosphate [cytoplasm]
   Genes: PMP1 [YCR024C-A] and PMP2 [YEL017C-A] and PMA1 [YGL008C]

6. ATPase, cytosolic (No2)
   pmet_r_0227 [cytoplasm] + 9.2593e-05 prot_P32903 [cytoplasm] + 9.2593e-05 prot_P40975 [cytoplasm] + 9.2593e-05 prot_P19657 [cytoplasm] → ADP [cytoplasm] + H+ [extracellular] + phosphate [cytoplasm]
   Genes: PMP1 [YCR024C-A] and PMP2 [YEL017C-A] and PMA2 [YPL036W]

7. Heme O synthase (No1)
   farnesyl diphosphate [mitochondrion] + ferroheme b [mitochondrion] + H2O [mitochondrion] + 8.4175e-05 prot_P21592 [cytoplasm] → diphosphate [mitochondrion] + heme o [mitochondrion]
   Genes: COX10 [YPL172C]

8. inorganic diphosphatase (No1)
   diphosphate + H2O + 1.0684e-06 prot_P00817 → H+ + 2 phosphate  (cytoplasm)
   Genes: IPP1 [YBR011C]

9. inorganic diphosphatase (No1)
   diphosphate [mitochondrion] + H2O [mitochondrion] + 1.0684e-06 prot_P28239 [cytoplasm] → H+ [mitochondrion] + 2 phosphate [mitochondrion]
   Genes: PPA2 [YMR267W]

10. V-ATPase, Golgi (No1)
   ATP [cytoplasm] + H+ [cytoplasm] + H2O [cytoplasm] + 7.1225e-07 prot_P16140 [cytoplasm] + 7.1225e-07 prot_P17255 [cytoplasm] + 7.1225e-07 prot_P22203 [cytoplasm] + 7.1225e-07 prot_P23968 [cytoplasm] + 7.1225e-07 prot_P25515 [cytoplasm] + 7.1225e-07 prot_P31412 [cytoplasm] + 7.1225e-07 prot_P32366 [cytoplasm] + 7.1225e-07 prot_P32610 [cytoplasm] + 7.1225e-07 prot_P32842 [cytoplasm] + 7.1225e-07 prot_P37296 [cytoplasm] + 7.1225e-07 prot_P39111 [cytoplasm] + 7.1225e-07 prot_P41807 [cytoplasm] + 7.1225e-07 prot_P48836 [cytoplasm] → ADP [cytoplasm] + 2 H+ [Golgi] + phosphate [cytoplasm]
   Genes: VMA2 [YBR127C] and VMA1 [YDL185W] and VMA3 [YEL027W] and VMA8 [YEL051W] and VMA7 [YGR020C] and VMA16 [YHR026W] and VMA10 [YHR039C-A] and VMA5 [YKL080W] and VMA6 [YLR447C] and STV1 [YMR054W] and VMA4 [YOR332W] and VMA11 [YPL234C] and VMA13 [YPR036W]

11. V-ATPase, vacuole (No1)
   ATP [cytoplasm] + H+ [cytoplasm] + H2O [cytoplasm] + 7.1225e-07 prot_P16140 [cytoplasm] + 7.1225e-07 prot_P17255 [cytoplasm] + 7.1225e-07 prot_P22203 [cytoplasm] + 7.1225e-07 prot_P23968 [cytoplasm] + 7.1225e-07 prot_P25515 [cytoplasm] + 7.1225e-07 prot_P31412 [cytoplasm] + 7.1225e-07 prot_P32366 [cytoplasm] + 7.1225e-07 prot_P32610 [cytoplasm] + 7.1225e-07 prot_P32842 [cytoplasm] + 7.1225e-07 prot_P39111 [cytoplasm] + 7.1225e-07 prot_P41807 [cytoplasm] + 7.1225e-07 prot_P48836 [cytoplasm] + 7.1225e-07 prot_P32563 [cytoplasm] → ADP [cytoplasm] + 2 H+ [vacuole] + phosphate [cytoplasm]
   Genes: VMA2 [YBR127C] and VMA1 [YDL185W] and VMA3 [YEL027W] and VMA8 [YEL051W] and VMA7 [YGR020C] and VMA16 [YHR026W] and VMA10 [YHR039C-A] and VMA5 [YKL080W] and VMA6 [YLR447C] and VPH1 [YOR270C] and VMA4 [YOR332W] and VMA11 [YPL234C] and VMA13 [YPR036W]

12. acetyl-CoA ACP transacylase
   acetyl-CoA + ACP1 → acetyl-ACP + coenzyme A  (mitochondrion)
   Genes: ACP1 [YKL192C]

13. acetyl-CoA ACP transacylase (reversible)
   acetyl-ACP + coenzyme A → acetyl-CoA + ACP1  (mitochondrion)
   Genes: ACP1 [YKL192C]

14. malonyl-CoA-ACP transacylase (No1)
   malonyl-CoA [mitochondrion] + ACP1 [mitochondrion] + 2.7778e-06 prot_P32463 [cytoplasm] + 2.7778e-06 prot_Q12283 [cytoplasm] → carboxyacetyl-ACP [mitochondrion] + coenzyme A [mitochondrion]
   Genes: ACP1 [YKL192C] and MCT1 [YOR221C]

15. B-ketoacyl-ACP synthase (acetoacetyl-ACP) (No1)
   acetyl-ACP [mitochondrion] + carboxyacetyl-ACP [mitochondrion] + H+ [mitochondrion] + 5.0413e-07 prot_P32463 [cytoplasm] + 5.0413e-07 prot_P39525 [cytoplasm] → carbon dioxide [mitochondrion] + ACP1 [mitochondrion] + acetoacetyl-ACP [mitochondrion]
   Genes: CEM1 [YER061C] and ACP1 [YKL192C]

16. B-ketoacyl-ACP synthase (3-oxo-hexanoyl-ACP) (No1)
   carboxyacetyl-ACP [mitochondrion] + H+ [mitochondrion] + butanoyl-ACP [mitochondrion] + 5.0413e-07 prot_P32463 [cytoplasm] + 5.0413e-07 prot_P39525 [cytoplasm] → carbon dioxide [mitochondrion] + ACP1 [mitochondrion] + 3-oxo-hexanoyl-ACP [mitochondrion]
   Genes: CEM1 [YER061C] and ACP1 [YKL192C]

17. B-ketoacyl-ACP synthase (3-oxo-octanoyl-ACP) (No1)
   carboxyacetyl-ACP [mitochondrion] + H+ [mitochondrion] + hexanoyl-ACP [mitochondrion] + 5.0413e-07 prot_P32463 [cytoplasm] + 5.0413e-07 prot_P39525 [cytoplasm] → carbon dioxide [mitochondrion] + ACP1 [mitochondrion] + 3-oxo-octanoyl-ACP [mitochondrion]
   Genes: CEM1 [YER061C] and ACP1 [YKL192C]

18. malonyl-CoA-ACP transacylase (reversible) (No1)
   carboxyacetyl-ACP [mitochondrion] + coenzyme A [mitochondrion] + 0.00023148 prot_P32463 [cytoplasm] + 0.00023148 prot_Q12283 [cytoplasm] → malonyl-CoA [mitochondrion] + ACP1 [mitochondrion]
   Genes: ACP1 [YKL192C] and MCT1 [YOR221C]

19. ferrocytochrome-c:oxygen oxidoreductase (arm)
   ferrocytochrome c + 1.266 H+ + 0.25 oxygen → pmet_r_0438  (mitochondrion)
   Genes: (COX1 [Q0045] and COX2 [Q0250] and COX3 [Q0275] and COX9 [YDL067C] and CYC7 [YEL039C] and COX4 [YGL187C] and COX13 [YGL191W] and COX6 [YHR051W] and COX5B [YIL111W] and COX12 [YLR038C] and COX8 [YLR395C] and COX7 [YMR256C]) or (COX1 [Q0045] and COX2 [Q0250] and COX3 [Q0275] and COX9 [YDL067C] and CYC7 [YEL039C] and COX4 [YGL187C] and COX13 [YGL191W] and COX6 [YHR051W] and COX12 [YLR038C] and COX8 [YLR395C] and COX7 [YMR256C] and COX5A [YNL052W]) or (COX1 [Q0045] and COX2 [Q0250] and COX3 [Q0275] and COX9 [YDL067C] and COX4 [YGL187C] and COX13 [YGL191W] and COX6 [YHR051W] and COX5B [YIL111W] and CYC1 [YJR048W] and COX12 [YLR038C] and COX8 [YLR395C] and COX7 [YMR256C]) or (COX1 [Q0045] and COX2 [Q0250] and COX3 [Q0275] and COX9 [YDL067C] and COX4 [YGL187C] and COX13 [YGL191W] and COX6 [YHR051W] and CYC1 [YJR048W] and COX12 [YLR038C] and COX8 [YLR395C] and COX7 [YMR256C] and COX5A [YNL052W]) or (COX1 [Q0045] and COX2 [Q0250] and COX3 [Q0275] and COX9 [YDL067C] and COX23 [YHR116W] and COX20 [YDR231C] and COX18 [YGR062C] and COX16 [YJL003W] and COX11 [YPL132W] and COX19 [YLL018C-A])

20. ferrocytochrome-c:oxygen oxidoreductase (No1)
   pmet_r_0438 [mitochondrion] + 4.0054e-07 prot_P00401 [cytoplasm] + 4.0054e-07 prot_P00410 [cytoplasm] + 4.0054e-07 prot_P00420 [cytoplasm] + 4.0054e-07 prot_P00425 [cytoplasm] + 4.0054e-07 prot_P00427 [cytoplasm] + 4.0054e-07 prot_P04037 [cytoplasm] + 8.0109e-07 prot_P04039 [cytoplasm] + 4.0054e-07 prot_P07255 [cytoplasm] + 4.0054e-07 prot_P10174 [cytoplasm] + 4.0054e-07 prot_P32799 [cytoplasm] + 4.0054e-07 prot_Q01519 [cytoplasm] → ferricytochrome c [mitochondrion] + 0.633 H+ [cytoplasm] + 0.5 H2O [mitochondrion]
   Genes: COX1 [Q0045] and COX2 [Q0250] and COX3 [Q0275] and COX9 [YDL067C] and CYC7 [YEL039C] and COX4 [YGL187C] and COX13 [YGL191W] and COX6 [YHR051W] and COX5B [YIL111W] and COX12 [YLR038C] and COX8 [YLR395C] and COX7 [YMR256C]

21. ubiquinol:ferricytochrome c reductase (No1)
   2 ferricytochrome c [mitochondrion] + 1.266 H+ [mitochondrion] + ubiquinol-6 [mitochondrion] + 2.5253e-06 prot_P00127 [cytoplasm] + 2.5253e-06 prot_P00128 [cytoplasm] + 2.5253e-06 prot_P00163 [cytoplasm] + 2.5253e-06 prot_P07143 [cytoplasm] + 2.5253e-06 prot_P07256 [cytoplasm] + 2.5253e-06 prot_P07257 [cytoplasm] + 2.5253e-06 prot_P08067 [cytoplasm] + 2.5253e-06 prot_P08525 [cytoplasm] + 2.5253e-06 prot_P22289 [cytoplasm] + 2.5253e-06 prot_P37299 [cytoplasm] → 2 ferrocytochrome c [mitochondrion] + 2.532 H+ [cytoplasm] + ubiquinone-6 [mitochondrion]
   Genes: COB [Q0105] and COR1 [YBL045C] and QCR7 [YDR529C] and RIP1 [YEL024W] and CYC7 [YEL039C] and QCR6 [YFR033C] and QCR9 [YGR183C] and QCR10 [YHR001W-A] and QCR8 [YJL166W] and CYT1 [YOR065W] and QCR2 [YPR191W]

22. ferrocytochrome-c:oxygen oxidoreductase (No5)
   pmet_r_0438 [mitochondrion] + 2.3148e-05 prot_P00401 [cytoplasm] + 2.3148e-05 prot_P00410 [cytoplasm] + 2.3148e-05 prot_P00420 [cytoplasm] + 2.3148e-05 prot_P07255 [cytoplasm] + 2.3148e-05 prot_P19516 [cytoplasm] + 2.3148e-05 prot_P38824 [cytoplasm] + 2.3148e-05 prot_P47081 [cytoplasm] + 2.3148e-05 prot_P53239 [cytoplasm] + 2.3148e-05 prot_Q04935 [cytoplasm] + 2.3148e-05 prot_Q3E731 [cytoplasm] → ferricytochrome c [mitochondrion] + 0.633 H+ [cytoplasm] + 0.5 H2O [mitochondrion]
   Genes: COX1 [Q0045] and COX2 [Q0250] and COX3 [Q0275] and COX9 [YDL067C] and COX23 [YHR116W] and COX20 [YDR231C] and COX18 [YGR062C] and COX16 [YJL003W] and COX11 [YPL132W] and COX19 [YLL018C-A]

23. succinate dehydrogenase (ubiquinone-6) (arm)
   succinate + ubiquinone-6 → pmet_r_1021  (mitochondrion)
   Genes: (SDH4 [YDR178W] and SDH9 [YJL045W] and SDH3 [YKL141W] and SDH2 [YLL041C]) or (SDH4 [YDR178W] and SDH3 [YKL141W] and SDH1 [YKL148C] and SDH2 [YLL041C]) or (SHH4 [YLR164W] and SDH9 [YJL045W] and SDH3 [YKL141W] and SDH2 [YLL041C])

24. succinate dehydrogenase (ubiquinone-6) (No1)
   pmet_r_1021 [mitochondrion] + 1.6633e-06 prot_P21801 [cytoplasm] + 1.6633e-06 prot_P33421 [cytoplasm] + 1.6633e-06 prot_P37298 [cytoplasm] + 1.6633e-06 prot_P47052 [cytoplasm] → fumarate [mitochondrion] + ubiquinol-6 [mitochondrion]
   Genes: SDH4 [YDR178W] and SDH9 [YJL045W] and SDH3 [YKL141W] and SDH2 [YLL041C]

25. succinate dehydrogenase (ubiquinone-6) (reversible) (arm)
   fumarate + ubiquinol-6 → pmet_r_1021_REV  (mitochondrion)
   Genes: (SDH4 [YDR178W] and SDH9 [YJL045W] and SDH3 [YKL141W] and SDH2 [YLL041C]) or (SDH4 [YDR178W] and SDH3 [YKL141W] and SDH1 [YKL148C] and SDH2 [YLL041C]) or (SHH4 [YLR164W] and SDH9 [YJL045W] and SDH3 [YKL141W] and SDH2 [YLL041C])

26. succinate dehydrogenase (ubiquinone-6) (reversible) (No1)
   3.4897e-06 prot_P21801 [cytoplasm] + 3.4897e-06 prot_P33421 [cytoplasm] + 3.4897e-06 prot_P37298 [cytoplasm] + 3.4897e-06 prot_P47052 [cytoplasm] + pmet_r_1021_REV [mitochondrion] → succinate [mitochondrion] + ubiquinone-6 [mitochondrion]
   Genes: SDH4 [YDR178W] and SDH9 [YJL045W] and SDH3 [YKL141W] and SDH2 [YLL041C]

27. succinate dehydrogenase (ubiquinone-6) (reversible) (No2)
   3.4897e-06 prot_P21801 [cytoplasm] + 3.4897e-06 prot_P33421 [cytoplasm] + 3.4897e-06 prot_P37298 [cytoplasm] + 3.4897e-06 prot_Q00711 [cytoplasm] + pmet_r_1021_REV [mitochondrion] → succinate [mitochondrion] + ubiquinone-6 [mitochondrion]
   Genes: SDH4 [YDR178W] and SDH3 [YKL141W] and SDH1 [YKL148C] and SDH2 [YLL041C]

28. succinate dehydrogenase (ubiquinone-6) (reversible) (No3)
   3.4897e-06 prot_P21801 [cytoplasm] + 3.4897e-06 prot_P33421 [cytoplasm] + 3.4897e-06 prot_P47052 [cytoplasm] + 3.4897e-06 prot_Q06236 [cytoplasm] + pmet_r_1021_REV [mitochondrion] → succinate [mitochondrion] + ubiquinone-6 [mitochondrion]
   Genes: SHH4 [YLR164W] and SDH9 [YJL045W] and SDH3 [YKL141W] and SDH2 [YLL041C]

29. succinate dehydrogenase (ubiquinone-6) (No2)
   pmet_r_1021 [mitochondrion] + 1.6633e-06 prot_P21801 [cytoplasm] + 1.6633e-06 prot_P33421 [cytoplasm] + 1.6633e-06 prot_P37298 [cytoplasm] + 1.6633e-06 prot_Q00711 [cytoplasm] → fumarate [mitochondrion] + ubiquinol-6 [mitochondrion]
   Genes: SDH4 [YDR178W] and SDH3 [YKL141W] and SDH1 [YKL148C] and SDH2 [YLL041C]

30. succinate dehydrogenase (ubiquinone-6) (No3)
   pmet_r_1021 [mitochondrion] + 1.6633e-06 prot_P21801 [cytoplasm] + 1.6633e-06 prot_P33421 [cytoplasm] + 1.6633e-06 prot_P47052 [cytoplasm] + 1.6633e-06 prot_Q06236 [cytoplasm] → fumarate [mitochondrion] + ubiquinol-6 [mitochondrion]
   Genes: SHH4 [YLR164W] and SDH9 [YJL045W] and SDH3 [YKL141W] and SDH2 [YLL041C]

Genes: ACP1, ATP8, ATP6, OLI1, ATP1, ATP3, ATP16, ATP5, TIM11, ATP17, ATP2, ATP7, ATP14, ATP18, ATP4, ATP15, ATP20, ATP12, ATP10, ATP11, ATP19, VMA9, PMP1, PMP2, PMA1, PMA2, YND1, COX1, COX2, COX3, COX9, CYC7, COX4, COX13, COX6, COX5B, COX12, COX8, COX7, COX5A, CYC1, COX23, COX20, COX18, COX16, COX11, COX19, COB, COR1, QCR7, RIP1, QCR6, QCR9, QCR10, QCR8, CYT1, QCR2, COX10, IPP1, PPA2, MCT1, SDH4, SDH9, SDH3, SDH2, SDH1, SHH4, CEM1, VMA2, VMA1, VMA3, VMA8, VMA7, VMA16, VMA10, VMA5, VMA6, STV1, VMA4, VMA11, VMA13, VPH1